Bacterial secretion system - Streptomyces secundicynarae
KEGG pathway ssec03070
Organism: Streptomyces secundicynarae (Prokaryotes > Bacteria > Actinomycetota > Streptomyces)
Derived from the reference map by orthology, which does not show that the pathway is active here.
Only part of this genome's gene assignments is listed here.
Class: Environmental Information Processing > Membrane transport

Gram-negative bacteria secrete a wide range of proteins whose functions include biogenesis of organelles, such as pilli and flagella, nutrient acquisition, virulence, and efflux of drugs and other toxins. Six distinct secretion systems have been shown to mediate protein export through the inner and outer membranes of Gram-negative bacteria. These pathways are highly conserved throughout the Gram-negative bacterial species. In Gram-positive bacteria, secreted proteins are commonly translocated across the single membrane by the Sec pathway or the two-arginine (Tat) pathway.

Genes
- secE (ABZO29_18900): preprotein translocase subunit SecE [K03073]
- secF (ABZO29_36615): preprotein translocase subunit SecF [K03074]
- secG (ABZO29_33850): preprotein translocase subunit SecG [K03075]
- secY (ABZO29_18640): preprotein translocase subunit SecY [K03076]
- ffh (ABZO29_14340): signal recognition particle subunit SRP54 [K03106; EC 3.6.5.4]
- ftsY (ABZO29_14370): fused signal recognition particle receptor [K03110]
- tatC (ABZO29_35935): sec-independent protein translocase protein TatC [K03118]
- yajC (ABZO29_36605): preprotein translocase subunit YajC [K03210]
- yidC (ABZO29_22470): YidC/Oxa1 family membrane protein insertase [K03217]
